AGORA2 Helicobacter winghamensis ATCC BAA 430: genome-scale metabolic model of Helicobacter winghamensis ATCC BAA 430 (version 2.01)
AGORA2 reconstructs the metabolism of human-associated microbes: drafts from KBase/ModelSEED refined with the DEMETER pipeline (Heinken et al. 2023, PMID 36658342).

The model has 992 reactions, 949 metabolites and 482 genes. Metabolites by compartment: cytoplasm 799, extracellular 75, periplasm 75.
Reactions are grouped by the subsystem they have in other AGORA2 strains.

Subsystems (reactions, genes):
- Glycerophospholipid metabolism: 165, 12
- Transport, periplasmatic: 148, 0
- Fatty acid synthesis: 120, 8
- Exchange/demand reaction: 89, 99
- Nucleotide interconversion: 44, 24
- Lipopolysaccharide biosynthesis: 30, 17
- Cell wall biosynthesis: 22, 15
- Valine, leucine, and isoleucine metabolism: 21, 13
- Folate metabolism: 21, 12
- Peptide metabolism: 18, 4
- Biotin metabolism: 17, 8
- Glycolysis/gluconeogenesis: 16, 14
- Methionine and cysteine metabolism: 13, 12
- Citric acid cycle: 13, 15
- Glycine, serine, alanine, and threonine metabolism: 12, 10
- Vitamin B2 metabolism: 12, 12
- Arginine and proline metabolism: 11, 10
- CoA synthesis: 11, 9
- Purine synthesis: 11, 11
- Respiration: 11, 5
- Phenylalanine metabolism: 11, 11
- Lysine metabolism: 10, 10
- Ubiquinone and other terpenoid-quinone biosynthesis: 10, 9
- Pyrimidine synthesis: 10, 13
- NAD metabolism: 10, 7
- Histidine metabolism: 10, 8
- Terpenoid backbone biosynthesis: 10, 7
- Tryptophan metabolism: 9, 13
- Pyruvate metabolism: 8, 12
- Heme synthesis: 8, 7
- Aminosugar metabolism: 7, 7
- Alanine and aspartate metabolism: 7, 11
- Urea cycle: 6, 6
- Thiamine metabolism: 6, 9
- Pentose phosphate pathway: 6, 5
- Vitamin B6 metabolism: 5, 4
- Pentose and glucuronate interconversions: 4, 5
- Fructose and mannose metabolism: 4, 4
- Tyrosine metabolism: 4, 5
- Fatty acid oxidation: 3, 4
- Butanoate metabolism: 3, 2
- Tetrahydrobiopterin metabolism: 3, 2
- Cholesterol metabolism: 2, 2
- Pyrimidine catabolism: 2, 2
- Glyoxylate and dicarboxylate metabolism: 2, 3
- Nucleotide sugar metabolism: 2, 4
- Galactose metabolism: 2, 2
- Glutamate metabolism: 2, 2
- tRNA Charging: 2, 2
- Propanoate metabolism: 2, 2
- ROS detoxification: 2, 3
- Unassigned: 2, 1
- Purine catabolism: 1, 1
- Nucleotide salvage pathway: 1, 1
- Glutathione metabolism: 1, 4
- Beta-alanine metabolism: 1, 1
- Vitamin B12 metabolism: 1, 1
- Miscellaneous: 1, 1
- Inositol phosphate metabolism: 1, 1
- Oxidative phosphorylation: 1, 1
- Selenoamino acid metabolism: 1, 1
- Zeatin biosynthesis: 1, 1
- Others: 1, 1
- Sulfur metabolism: 1, 2
- Reactions with no subsystem: 1, 0

Biomass reaction biomass525: 0.0078094 acyl carrier protein + 0.092476 Peptidoglycan polymer (n subunits) + 0.50006 L-alanine + 0.0078094 S-Adenosyl-L-methionine + 0.28827 L-arginine + 0.23468 L-asparagine + 0.23468 L-aspartate + 40.1701 ATP + 0.0078094 calcium(2+) + 0.0078094 Chloride + 0.0078094 Coenzyme A + 0.0078094 Co2+ + 0.025039 core oligosaccharide lipid A + 0.12988 CTP + 0.0078094 Cu2+ + 0.08898 L-cysteine + 0.011747 dATP + 0.011747 dCTP + 0.011747 dGTP + DNA replication + 0.011747 dTTP + 0.0078094 Flavin adenine dinucleotide oxidized + 0.0078094 Fe2+ + 0.0078094 Fe3+ + 0.25601 L-glutamine + 0.25601 L-glutamate + 0.5958 Glycine + 0.2091 GTP + 34.7965 Water + 0.092623 L-histidine + 0.28255 L-isoleucine + 0.0078094 potassium + 0.02504 KDO(2)-lipid IV(A) with laurate + 0.43866 L-leucine + 0.33355 L-lysine + 0.14934 L-methionine + 0.0078094 magnesium + 0.0078094 Mn2+ + 0.0078094 Nicotinamide adenine dinucleotide + 0.0078094 Nicotinamide adenine dinucleotide phosphate + 0.18056 L-phenylalanine + 0.21543 L-proline + Protein biosynthesis + 0.0078094 Pyridoxal 5-phosphate + 0.0078094 Riboflavin + RNA transcription + 0.2097 L-serine + 0.0078094 sulfate + 0.24665 L-threonine + 0.055157 L-tryptophan + 0.13425 L-tyrosine + 0.092476 Undecaprenyl diphosphate + 0.14027 UTP + 0.4116 L-valine + 0.0078094 Zinc => 0.092476 Peptidoglycan polymer (n-1 subunits) + 40 ADP + 0.0078094 apoprotein + Produced biomass + 40 proton + 39.9922 hydrogenphosphate + 0.6024 Diphosphate